Tetrahydrofolate interconversion in Plasmodium coatneyi

Class: One-carbon metabolism. Proteins placed by automatic annotation (unreviewed entries).

Other members. Genes: PCOAH_00045540 (A0A1B1E508), PCOAH_00053140 (A0A1B1E7Z0)
